# Chloroalkane and chloroalkene degradation - Leucobacter denitrificans
KEGG pathway ldn00625
Organism: Leucobacter denitrificans (Prokaryotes > Bacteria > Actinomycetota > Leucobacter)
Genes are placed on KEGG's reference pathway by orthology. The organism may not use every step.
Class: Metabolism > Xenobiotics biodegradation and metabolism

Reactions
- Chloroacetaldehyde => Chloroacetic acid. Chloroacetaldehyde + NAD+ + H2O <=> Chloroacetic acid + NADH + H+ (R05286, EC 1.2.1.3). Catalysed by aldehyde dehydrogenase (NAD+): H9L06_10095.
- trans-3-Chloro-2-propene-1-ol => trans-3-Chloroallyl aldehyde. trans-3-Chloro-2-propene-1-ol + NAD+ <=> trans-3-Chloroallyl aldehyde + NADH + H+ (R05233, EC 1.1.1.1). Catalysed by alcohol dehydrogenase, propanol-preferring: H9L06_03830, H9L06_07300.
- trans-3-Chloroallyl aldehyde => trans-3-Chloroacrylic acid. trans-3-Chloroallyl aldehyde + H2O <=> trans-3-Chloroacrylic acid + 2 H+ (R05237, EC 1.2.1.3). Catalysed by aldehyde dehydrogenase (NAD+): H9L06_10095.
- cis-3-Chloro-2-propene-1-ol => cis-3-Chloroallyl aldehyde. cis-3-Chloro-2-propene-1-ol + NAD+ <=> cis-3-Chloroallyl aldehyde + NADH + H+ (R05234, EC 1.1.1.1). Catalysed by alcohol dehydrogenase, propanol-preferring: H9L06_03830, H9L06_07300.
- cis-3-Chloroallyl aldehyde => cis-3-Chloroacrylic acid. cis-3-Chloroallyl aldehyde + H2O <=> cis-3-Chloroacrylic acid + 2 H+ (R05238, EC 1.2.1.3). Catalysed by aldehyde dehydrogenase (NAD+): H9L06_10095.
